homogalacturonan biosynthesis

Organism: Prunus persica
Source: PpersicaCyc enzyme list, placed on PMN pathways by enzyme name (computationally predicted pathway/genome database)

Identifier: PWY-1061
Synonyms: pectin biosynthesis
Pathway class: Primary Cell Wall; Polysaccharide Biosynthesis
Linked pathways: UDP-α-D-galacturonate -> UDP-α-D-galacturonate biosynthesis II (from D-galacturonate) -> UDP-α-D-galacturonate biosynthesis I (from UDP-D-glucuronate)
Evidence in the reference record: experimental
References: PMID 11554482, 11553763, 10482684, 10805450, 15563616

Summary (from the reference record of this pathway):
Homogalacturonan (HGA) is a linear chain of 1,4-linked a-D-galacturonic acid residues in which some of the carboxyl groups are methyl esterified. HGA accounts for up to 60% of the pectin found in primary cell walls of all plants. To synthesize HGA, UDP-galacturonate is formed from UDP-glucuronate in the cytosol. UDP- galacturonate is then transported into the Golgi by a proposed UDP- galacturonate:UMP antiporter. The galacturonate residue is transferred onto a growing HGA chain. Some of the newly added galacturonate residues are methyl esterifed at the C-6 carboxyl group. Vesicles containing the newly synthesized HGA are targeted to and fuse with the plasmamembrane thereby releasing the HGA into the exocellular space for subsequent incorporation into the wall.

Reactions in order:
1. a homogalacturonan + UDP-α-D-galacturonate => a homogalacturonan + UDP (EC 2.4.1.43; 2.4.1.43-RXN)
   enzyme: UDP-D-galacturonate:1,4-a-poly-D-galacturonate 4-a-D-galacturonosyltransferase, encoded by Prupe.1G305600, Prupe.1G147700, Prupe.5G208900, Prupe.5G209400, Prupe.2G150800, Prupe.1G262000, Prupe.6G301000, Prupe.4G201700, Prupe.4G001300, Prupe.8G197700, Prupe.8G268500, Prupe.8G231500, Prupe.3G232100, Prupe.3G258200, Prupe.7G148000, Prupe.3G245800, Prupe.8G178800, Prupe.3G276500, Prupe.8G247500, Prupe.1G384100, Prupe.3G170700
2. S-adenosyl-L-methionine + a homogalacturonan => methyl-esterified homogalacturonan + S-adenosyl-L-homocysteine + H+ (EC 2.1.1; RXN-2081)
   no enzyme is linked to this step in the database

Genes (21): Prupe.1G305600, Prupe.1G147700, Prupe.5G208900, Prupe.5G209400, Prupe.2G150800, Prupe.1G262000, Prupe.6G301000, Prupe.4G201700, Prupe.4G001300, Prupe.8G197700, Prupe.8G268500, Prupe.8G231500, Prupe.3G232100, Prupe.3G258200, Prupe.7G148000, Prupe.3G245800, Prupe.8G178800, Prupe.3G276500, Prupe.8G247500, Prupe.1G384100, Prupe.3G170700
